Organism: Candidatus Saccharibacteria bacterium oral taxon 955 PM004, genome GCA_005697055.1 (Other_Bacteria); 5 of 7 orthologous groups of one pathway present.

- NrdD, Anaerobic ribonucleoside-triphosphate reductase (COG1328; EC 1.1.98.6): FBF33_02705 (QCT39974.1, 699 aa)
- Dcd, dCTP deaminase (COG0717; EC 3.5.4.13): FBF33_01785 (QCT39806.1, 239 aa)
- Dut, dUTP pyrophosphatase (dUTPase) (COG0756; EC 3.6.1.23): FBF33_00315 (QCT39535.1, 145 aa)
- ThyA, Thymidylate synthase (COG0207; EC 2.1.1.45): FBF33_01795 (QCT39808.1, 333 aa)
- Tmk, Thymidylate kinase (COG0125; EC 2.7.4.9): FBF33_01780 (QCT39805.1, 249 aa), FBF33_02220 (QCT39883.1, 581 aa)
Not found in this genome: Dut2 (COG4508), ThyX (COG1351)

Pathway or system: Thymidylate biosynthesis.
